Gluconeogenesis in Egretta garzetta

Class: Carbohydrate biosynthesis. Proteins placed by automatic annotation (unreviewed entries).

Member: phosphoenolpyruvate carboxykinase (GTP) (EC 4.1.1.32). Genes: Z169_03688 (A0A091JN94)
  oxaloacetate + GTP = phosphoenolpyruvate + GDP + CO2 [RHEA:10388]
  L-seryl-[protein] + GTP = O-phospho-L-seryl-[protein] + GDP + H(+) [RHEA:64020]
Member: fructose-bisphosphatase (EC 3.1.3.11). Genes: Z169_07407 (A0A091IM47), Z169_07408 (A0A091IPE8)
  beta-D-fructose 1,6-bisphosphate + H2O = beta-D-fructose 6-phosphate + phosphate [RHEA:11064]
Member: glucose-6-phosphatase (EC 3.1.3.9). Genes: Z169_00140 (A0A091IKZ2), Z169_02822 (A0A091JAC9)
  D-glucose 6-phosphate + H2O = D-glucose + phosphate [RHEA:16689]
Member: triose-phosphate isomerase (EC 5.3.1.1); methylglyoxal synthase (EC 4.2.3.3). Genes: Z169_15829 (A0A091J962)
  D-glyceraldehyde 3-phosphate = dihydroxyacetone phosphate [RHEA:18585]
  dihydroxyacetone phosphate = methylglyoxal + phosphate [RHEA:17937]
